26,27-dehydrozymosterol metabolism

Organism: Zea mays M37W
Source: MaizeGDB_E2P2_M37W E2P2 pathway table (computationally predicted pathway/genome database)

Identifier: PWY-6424
Synonyms: C24-alkyl sterol turnover
Pathway class: Sterol Biosynthesis
Evidence in the reference record: computational

Summary (from the reference record of this pathway):
Phytosterols are ancient molecules in plants; they are part of the cell membrane architectural components. The specific structural feature of phytosterols are the 24-alkyl group in the sterol side chain [PMID 11111078]. This has evolved into more complex forms from single cellular organisms to vascular plants. Fungi, algae and protozoa, synthesize 24β- methyl sterols or ergosterols, plants synthesize 24 α- ethyl sterols like sitosterols. Alkyl steroids have immense variation in the structures in nature and only small fractions of them have been identified [PMID 19818974]. The sterol methylations are catalyzed by (S)-adenosyl-L-methionine: Delta(24)-sterol methyl transferase (SMT). Animal systems do not have these enzymes. Several fungi and plant SMT's have been cloned and extensively characterized [PMID 9208946]. The transformation of olefins into structurally variable C-methylated products by SMT's are complex and under investigations for over 50 years. Although SMT's from lower organisms and plants appear to be distinct their mechanistic behavior and mode of sterol transformation appears to be similar [PMID 12946407]. In this pathway, the SMT isoforms SMT2-1 and SMT2-2 show differential expression in distinct developmental stages, such as flowering and seed development, where SMT2-2 levels during seed development are higher than SMT2-1 and SMT1. This indicates the genes of the SMT's have undergone divergent evolution. The authors of this study hypothesize that the primitive SMT gene to have been bifunctional and catalytically promiscuous [PMID 19818974].

Reactions in order:
1. S-adenosyl-L-methionine + 26,27-dehydrozymosterol => 24-alkyl sterol 1 + S-adenosyl-L-homocysteine (EC 2.1.1.43; RXN-11201)
   enzyme: [histone H3]-lysine(4) N-trimethyltransferase, encoded by Zm00032ab003140, Zm00032ab005150, Zm00032ab005900, Zm00032ab015160, Zm00032ab039680, Zm00032ab039750, Zm00032ab042570, Zm00032ab044410, Zm00032ab045990, Zm00032ab050510, Zm00032ab071980, Zm00032ab077680, Zm00032ab079050, Zm00032ab080440, Zm00032ab085780, Zm00032ab086000, Zm00032ab086830, Zm00032ab099140, Zm00032ab100190, Zm00032ab101050, Zm00032ab101780, Zm00032ab107850, Zm00032ab108330, Zm00032ab122810, Zm00032ab125270, Zm00032ab136760, Zm00032ab138220, Zm00032ab141840, Zm00032ab146600, Zm00032ab150050, Zm00032ab154120, Zm00032ab162630, Zm00032ab162950, Zm00032ab175360, Zm00032ab177100, Zm00032ab180770, Zm00032ab184180, Zm00032ab188340, Zm00032ab190610, Zm00032ab191190, Zm00032ab195040, Zm00032ab195680, Zm00032ab196580, Zm00032ab213100, Zm00032ab224050, Zm00032ab230790, Zm00032ab238160, Zm00032ab251810, Zm00032ab260840, Zm00032ab283050, Zm00032ab283310, Zm00032ab304000, Zm00032ab316420, Zm00032ab319420, Zm00032ab322080, Zm00032ab323270, Zm00032ab334770, Zm00032ab352140, Zm00032ab353630, Zm00032ab368420, Zm00032ab375690, Zm00032ab378560, Zm00032ab379940, Zm00032ab382260, Zm00032ab392600, Zm00032ab398690, Zm00032ab411680, Zm00032ab412910, Zm00032ab423750, Zm00032ab429260, Zm00032ab431600, Zm00032ab432290, Zm00032ab433160
2. S-adenosyl-L-methionine + 26,27-dehydrozymosterol + methanol + H+ => 24-alkyl sterol 2 + S-adenosyl-L-homocysteine + a methyl group (RXN-11202)
   no enzyme is linked to this step in the database
3. S-adenosyl-L-methionine + 26,27-dehydrozymosterol + methanol + H+ => 26-hydroxy-27-methyl-zymosterol + S-adenosyl-L-homocysteine + a methyl group (RXN-11203)
   no enzyme is linked to this step in the database

Genes (73): Zm00032ab003140, Zm00032ab005150, Zm00032ab005900, Zm00032ab015160, Zm00032ab039680, Zm00032ab039750, Zm00032ab042570, Zm00032ab044410, Zm00032ab045990, Zm00032ab050510, Zm00032ab071980, Zm00032ab077680, Zm00032ab079050, Zm00032ab080440, Zm00032ab085780, Zm00032ab086000, Zm00032ab086830, Zm00032ab099140, Zm00032ab100190, Zm00032ab101050, Zm00032ab101780, Zm00032ab107850, Zm00032ab108330, Zm00032ab122810, Zm00032ab125270, Zm00032ab136760, Zm00032ab138220, Zm00032ab141840, Zm00032ab146600, Zm00032ab150050, Zm00032ab154120, Zm00032ab162630, Zm00032ab162950, Zm00032ab175360, Zm00032ab177100, Zm00032ab180770, Zm00032ab184180, Zm00032ab188340, Zm00032ab190610, Zm00032ab191190, Zm00032ab195040, Zm00032ab195680, Zm00032ab196580, Zm00032ab213100, Zm00032ab224050, Zm00032ab230790, Zm00032ab238160, Zm00032ab251810, Zm00032ab260840, Zm00032ab283050, Zm00032ab283310, Zm00032ab304000, Zm00032ab316420, Zm00032ab319420, Zm00032ab322080, Zm00032ab323270, Zm00032ab334770, Zm00032ab352140, Zm00032ab353630, Zm00032ab368420, Zm00032ab375690, Zm00032ab378560, Zm00032ab379940, Zm00032ab382260, Zm00032ab392600, Zm00032ab398690, Zm00032ab411680, Zm00032ab412910, Zm00032ab423750, Zm00032ab429260, Zm00032ab431600, Zm00032ab432290, Zm00032ab433160
